Chorismate biosynthesis in Botrytis paeoniae

Class: Metabolic intermediate biosynthesis. Proteins placed by automatic annotation (unreviewed entries).

Sub-pathway: chorismate from D-erythrose 4-phosphate and phosphoenolpyruvate
Step 1 of 7: 3-deoxy-7-phosphoheptulonate synthase (EC 2.5.1.54). Genes: BPAE_0054g00470 (A0A4Z1FV18)
  D-erythrose 4-phosphate + phosphoenolpyruvate + H2O = 7-phospho-2-dehydro-3-deoxy-D-arabino-heptonate + phosphate [RHEA:14717]
Step 6 of 7: 3-phosphoshikimate 1-carboxyvinyltransferase (EC 2.5.1.19); 3-dehydroquinate synthase (EC 4.2.3.4); 3-dehydroquinate dehydratase (EC 4.2.1.10); shikimate dehydrogenase (NADP(+)) (EC 1.1.1.25); shikimate kinase (EC 2.7.1.71). Genes: BPAE_0058g00420 (A0A4Z1FWJ2)
  3-phosphoshikimate + phosphoenolpyruvate = 5-O-(1-carboxyvinyl)-3-phosphoshikimate + phosphate [RHEA:21256]
  7-phospho-2-dehydro-3-deoxy-D-arabino-heptonate = 3-dehydroquinate + phosphate [RHEA:21968]
  3-dehydroquinate = 3-dehydroshikimate + H2O [RHEA:21096]
  shikimate + NADP(+) = 3-dehydroshikimate + NADPH + H(+) [RHEA:17737]
  shikimate + ATP = 3-phosphoshikimate + ADP + H(+) [RHEA:13121]
Step 7 of 7: chorismate synthase (EC 4.2.3.5). Genes: BPAE_0128g00250 (A0A4Z1FLT3)
  5-O-(1-carboxyvinyl)-3-phosphoshikimate = chorismate + phosphate [RHEA:21020]
